Pyridoxal 5'-phosphate salvage in Candidatus Thioglobus autotrophicus

Class: Cofactor metabolism. Proteins placed by automatic annotation (unreviewed entries).

Sub-pathway: pyridoxal 5'-phosphate from pyridoxine 5'-phosphate
Step 1 of 1: pyridoxal 5'-phosphate synthase (EC 1.4.3.5). Genes: pdxH (SP60_00570, A0A0M3TUF6)
  pyridoxine 5'-phosphate + O2 = pyridoxal 5'-phosphate + H2O2 [RHEA:15149]
  pyridoxamine 5'-phosphate + O2 + H2O = pyridoxal 5'-phosphate + H2O2 + NH4(+) [RHEA:15817]
